Cell division > cell cycle organisation > cell cycle control > regulatory checkpoint kinase (WEE1)
Beta vulgaris subsp. vulgaris, MapMan bin assignment (MapMan store resource 534)

Identifier: 13.2.1.5
Parent bin: Cell division > cell cycle organisation > cell cycle control

Genes assigned to this bin (1):
- bv7_164020_qixy
